NAD metabolism in Bacillus kwashiorkori SIT6
Subsystem of AGORA2 Bacillus kwashiorkori SIT6, a genome-scale metabolic model of Bacillus kwashiorkori SIT6, version 2.01. It holds 12 reactions and 9 genes.

1. L-aspartate oxidase, EC 1.4.3.16
   L-aspartate + NAD+ => 2 H+ + Iminoaspartate + NADH  (cytosol)
   Genes: BN1242_RS06495

2. L-aspartate:nad[c]P+ oxidoreductase (deaminating), EC 1.4.1.21
   L-aspartate + NADP+ => 2 H+ + Iminoaspartate + NADPH  (cytosol)
   Genes: BN1242_RS06495

3. NAD Kinase, EC 2.7.1.23
   ATP + NAD+ => ADP + H+ + NADP+  (cytosol)
   Genes: BN1242_RS04620

4. NAD kinase (dTTP), EC 2.7.1.23
   dTTP + NAD+ => dTDP + H+ + NADP+  (cytosol)
   Genes: BN1242_RS04620

5. Purine-Nucleoside Phosphorylase, EC 2.4.2.-, 2.4.2.1
   phosphate + N-Ribosylnicotinamide <=> H+ + Nicotinamide + alpha-D-Ribose 1-phosphate  (cytosol)
   Genes: BN1242_RS12480

6. nicotinamidase, EC 3.5.1.19
   H2O + Nicotinamide => Nicotinate + Ammonium  (cytosol)
   Genes: BN1242_RS12700

7. NAPRTase, EC 2.4.2.11
   H+ + Nicotinate + 5-Phospho-alpha-D-ribose 1-diphosphate => Nicotinate D-ribonucleotide + Diphosphate  (cytosol)
   Genes: BN1242_RS07530

8. Nicotinate-Nucleotide Adenylyltransferase, EC 2.7.7.1, 2.7.7.18
   ATP + H+ + Nicotinate D-ribonucleotide => Deamino-NAD+ + Diphosphate  (cytosol)
   Genes: BN1242_RS10820

9. NAD synthase (nh3), EC 6.3.1.5, 6.3.5.1
   ATP + Deamino-NAD+ + Ammonium => AMP + H+ + NAD+ + Diphosphate  (cytosol)
   Genes: BN1242_RS10550

10. Nicotinate-nucleotide dimethylbenzimidazole phosphoribosyltransferase, EC 2.4.2.21
   5,6-Dimethylbenzimidazole + Nicotinate D-ribonucleotide => N1-(5-Phospho-alpha-D-ribosyl)-5,6-dimethylbenzimidazole + H+ + Nicotinate  (cytosol)

11. nucleotide phosphatase, EC 2.4.2.1
   H+ + Nicotinate + alpha-D-Ribose 1-phosphate <=> Nicotinate D-ribonucleoside + phosphate  (cytosol)
   Genes: BN1242_RS12480

12. Nicotinate D-Ribonucleotide Phosphohydrolase, EC 3.1.3.-, 3.1.3.5
   H2O + Nicotinate D-ribonucleotide => Nicotinate D-ribonucleoside + phosphate  (cytosol)
   Genes: BN1242_RS01640 or BN1242_RS02220